Leukocyte transendothelial migration - Rhinolophus hipposideros (lesser horseshoe bat)
KEGG pathway rhii04670
Organism: Rhinolophus hipposideros (lesser horseshoe bat) (Eukaryotes > Animals > Mammals > Chiroptera)
Genes are placed on KEGG's reference pathway by orthology. The organism may not use every step.
Only part of this genome's gene assignments is listed here.
Class: Organismal Systems > Immune system

## Interactions and regulation (reference wiring, genes placed by orthology)
* Key: -> activation, -| inhibition, => induced expression, =| repressed expression, --- binding, -+- dissociation, ..> indirect effect, -/- lost interaction, ... state change.
* ROCK1 -> MYL5 group (MYL5, MYL7, MYL10, MYL12B, MYL11, LOC308494190, LOC308498168, LOC308510070)
* RAPGEF4/RAPGEF3 -> RAP1B/LOC308503469
* RAP1B/LOC308503469 -> the complex of ITGB1 + ITGA4; the complex of ITGAL + ITGB2; ITGB2
* the complex of ITGAL + ITGB2 ..> PTK2B
* PIK3CA group (PIK3CA, PIK3CD, PIK3CB, PIK3R1, PIK3R2, LOC308500685) -> ITK
* JAM3 --- ITGB2
* F11R --- the complex of ITGB2 + ITGAL
* MSN/EZR --- ICAM1
* ICAM1 --- the complex of ITGAL + ITGB2
* ICAM1 -> PLCG1/PLCG2
* THY1 --- ITGB2
* THY1 -| ARHGAP35/ARHGAP5
* CD99L2 --- CD99L2
* PRKCA/PRKCB/PRKCG ..> PXN
* ROCK1 -> MYL5 group (phosphorylation)
* RAP1B/LOC308503469 --- AFDN
* RAP1B/LOC308503469 -| SIPA1
* CLDN7 group (CLDN7, CLDN20, CLDN5, CLDN6, CLDN9, CLDN2, CLDN34, CLDN23, CLDN22, CLDN10, CLDN3, CLDN4, CLDN15, CLDN19, CLDN25, CLDN11, CLDN16, CLDN1, CLDN14, CLDN18, CLDN17, CLDN8, CLDN12, OCLN, LOC308496528) --- CLDN7 group
* CTNNA1/CTNNA2/CTNNA3 --- CTNNB1

## Genes
* PIK3CA (308489018): phosphatidylinositol-4,5-bisphosphate 3-kinase catalytic subunit alpha/beta/delta [K00922; EC 2.7.1.153]
* PIK3CD (308501275): phosphatidylinositol-4,5-bisphosphate 3-kinase catalytic subunit alpha/beta/delta [K00922; EC 2.7.1.153]
* PIK3CB (308507213): phosphatidylinositol-4,5-bisphosphate 3-kinase catalytic subunit alpha/beta/delta [K00922; EC 2.7.1.153]
* PLCG1 (308490903): phosphatidylinositol phospholipase C, gamma-1 [K01116; EC 3.1.4.11]
* MMP2 (308489379): matrix metalloproteinase-2 (gelatinase A) [K01398; EC 3.4.24.24]
* CTNNB1 (308507738): catenin beta 1 [K02105]
* PIK3R1 (308499960): phosphoinositide-3-kinase regulatory subunit alpha/beta/delta [K02649]
* LOC308500685 (308500685): phosphoinositide-3-kinase regulatory subunit alpha/beta/delta [K02649]
* PIK3R2 (308509166): phosphoinositide-3-kinase regulatory subunit alpha/beta/delta [K02649]
* PRKCA (308488212): classical protein kinase C alpha type [K02677; EC 2.7.11.13]
* RAPGEF4 (308498667): Rap guanine nucleotide exchange factor 4 [K04351]
* LOC308490717 (308490717): cell division control protein 42 [K04393]
* CDC42 (308501025): cell division control protein 42 [K04393]
* MAPK13 (308495952): p38 MAP kinase [K04441; EC 2.7.11.24]
* MAPK14 (308495953): p38 MAP kinase [K04441; EC 2.7.11.24]
* MAPK12 (308501737): p38 MAP kinase [K04441; EC 2.7.11.24]
* ROCK1 (308510008): Rho-associated protein kinase 1 [K04514; EC 2.7.11.39]
* CTNND1 (308504287): catenin (cadherin-associated protein), delta 1 [K05690]
* CTNNA1 (308491684): catenin alpha [K05691]
* CTNNA2 (308505828): catenin alpha [K05691]
* CTNNA3 (308508510): catenin alpha [K05691]
* ACTN4 (308490143): actinin alpha 1/4 [K05699]
* ACTN1 (308497761): actinin alpha 1/4 [K05699]
* VCL (308507857): vinculin [K05700]
* AFDN (308491560): afadin [K05702]
* ITGAL (308493802): integrin alpha L [K05718]
* ITGB1 (308510531): integrin beta 1 [K05719]
* ARHGAP35 (308490316): glucocorticoid receptor DNA-binding factor 1 [K05732]
* PXN (308492084): paxillin [K05760]
* MSN (308494252): moesin [K05763]
* PLCG2 (308489768): phosphatidylinositol phospholipase C, gamma-2 [K05859; EC 3.1.4.11]
* PTK2B (308508644): focal adhesion kinase 2 [K05871; EC 2.7.10.2]
* CLDN7 (308488109): claudin [K06087]
* CLDN20 (308491116): claudin [K06087]
* CLDN5 (308492134): claudin [K06087]
* CLDN6 (308493654): claudin [K06087]
* CLDN9 (308493657): claudin [K06087]
* CLDN2 (308494376): claudin [K06087]
* CLDN34 (308495205): claudin [K06087]
* LOC308496528 (308496528): claudin [K06087]
* CLDN23 (308496647): claudin [K06087]
* CLDN22 (308496724): claudin [K06087]
* CLDN10 (308496731): claudin [K06087]
* CLDN3 (308499829): claudin [K06087]
* CLDN4 (308499925): claudin [K06087]
* CLDN15 (308499932): claudin [K06087]
* CLDN19 (308501074): claudin [K06087]
* CLDN25 (308503503): claudin [K06087]
* CLDN11 (308505395): claudin [K06087]
* CLDN16 (308507108): claudin [K06087]
* CLDN1 (308507116): claudin [K06087]
* CLDN14 (308507411): claudin [K06087]
* CLDN18 (308507776): claudin [K06087]
* CLDN17 (308508353): claudin [K06087]
* CLDN8 (308509497): claudin [K06087]
* CLDN12 (308510277): claudin [K06087]
* OCLN (308500268): occludin [K06088]
* F11R (308487689): junctional adhesion molecule 1 [K06089]
* VASP (308489726): vasodilator-stimulated phosphoprotein [K06274]
* ITGB2 (308488181): integrin beta 2 [K06464]
* ITGA4 (308499130): integrin alpha 4 [K06483]
* ICAM1 (308509539): intercellular adhesion molecule 1 [K06490]
* THY1 (308503586): Thy-1 cell surface antigen [K06514]
* CD99L2 (308494315): CD99 antigen [K06520]
* JAM3 (308492564): junctional adhesion molecule 3 [K06785]
* PTPN11 (308492214): tyrosine-protein phosphatase non-receptor type 11 [K07293; EC 3.1.3.48]
* LOC308501149 (308501149): tyrosine-protein phosphatase non-receptor type 11 [K07293; EC 3.1.3.48]
* ITK (308491517): IL2-inducible T-cell kinase [K07363; EC 2.7.10.2]
* RAP1B (308502696): Ras-related protein Rap-1B [K07836]
* LOC308503469 (308503469): Ras-related protein Rap-1B [K07836]
* RAC2 (308502058): Ras-related C3 botulinum toxin substrate 2 [K07860]
* EZR (308490562): ezrin [K08007]
* CYBA (308489597): cytochrome b-245, alpha polypeptide [K08009]
* NCF2 (308487912): neutrophil cytosolic factor 2 [K08010]
* SIPA1 (308504059): signal-induced proliferation-associated gene 1 [K08013]
* RAPGEF3 (308502497): Rap guanine nucleotide exchange factor 3 [K08014]
* MYL5 (308500841): myosin regulatory light chain 5 [K12753]
* MYL7 (308510477): myosin regulatory light chain 7 [K12754]
* MYL10 (308499660): myosin regulatory light chain 10 [K12756]
* LOC308494190 (308494190): myosin regulatory light chain 12 [K12757]
* LOC308498168 (308498168): myosin regulatory light chain 12 [K12757]
* MYL12B (308509670): myosin regulatory light chain 12 [K12757]
* LOC308510070 (308510070): myosin regulatory light chain 12 [K12757]
* MYL11 (308493737): fast skeletal myosin light chain 2 [K12758]
* ARHGAP5 (308497139): Rho GTPase-activating protein 5 [K13709]
* PRKCB (308493456): classical protein kinase C beta type [K19662; EC 2.7.11.13]
* PRKCG (308490169): classical protein kinase C gamma type [K19663; EC 2.7.11.13]
* CYBB (308494742): NADPH oxidase 2 [K21421; EC 1.-.-.-]
